Organism: Paraburkholderia susongensis. Proteins placed by automatic annotation (unreviewed entries).

Other members. Genes: SAMN06265784_102126 (A0A1X7J2R9)

Pathway: nitrate reduction (assimilation) (nitrogen metabolism) in Paraburkholderia susongensis.
